Tricarboxylic acid cycle in Legionella lansingensis

Class: Carbohydrate metabolism. Proteins placed by automatic annotation (unreviewed entries).

Sub-pathway: isocitrate from oxaloacetate
Step 1 of 2: citrate synthase (unknown stereospecificity) (EC 2.3.3.16); citrate (Si)-synthase (EC 2.3.3.1). Genes: gltA (Llan_1049, A0A0W0VRV3)
  oxaloacetate + acetyl-CoA + H2O = citrate + CoA + H(+) [RHEA:16845]
Step 1 of 2: citrate synthase (unknown stereospecificity) (EC 2.3.3.16); citrate (Si)-synthase (EC 2.3.3.1); 2-methylcitrate synthase (EC 2.3.3.5). Genes: prpC (Llan_2031, A0A0W0VJU4)
  oxaloacetate + acetyl-CoA + H2O = citrate + CoA + H(+) [RHEA:16845]
  propanoyl-CoA + oxaloacetate + H2O = (2S,3S)-2-methylcitrate + CoA + H(+) [RHEA:23780]
Step 2 of 2: aconitate hydratase (EC 4.2.1.3); 2-methylisocitrate dehydratase (EC 4.2.1.99). Genes: acnA (Llan_2116, A0A0W0VGL0)
  citrate = D-threo-isocitrate [RHEA:10336]
  (2S,3R)-3-hydroxybutane-1,2,3-tricarboxylate = 2-methyl-cis-aconitate + H2O [RHEA:17941]

Sub-pathway: succinate from succinyl-CoA (ligase route)
Step 1 of 1: succinate--CoA ligase (ADP-forming) (EC 6.2.1.5); succinate--CoA ligase (GDP-forming) (EC 6.2.1.4). Genes: sucD (Llan_1485, A0A0W0VQ21), sucC (Llan_1486, A0A0W0VQF6)
  succinate + ATP + CoA = succinyl-CoA + ADP + phosphate [RHEA:17661]
  GTP + succinate + CoA = succinyl-CoA + GDP + phosphate [RHEA:22120]

Sub-pathway: fumarate from succinate (eukaryal route)
Step 1 of 1: succinate dehydrogenase (EC 1.3.5.1). Genes: sdhA_2 (Llan_1490, A0A0W0VQA3)
  a quinone + succinate = fumarate + a quinol [RHEA:40523]

Sub-pathway: (S)-malate from fumarate
Step 1 of 1: fumarate hydratase (EC 4.2.1.2). Genes: fumC (Llan_2299, A0A0W0VF12)
  (S)-malate = fumarate + H2O [RHEA:12460]

Not placed at a step:
Other members. Genes: sdhD (Llan_1491, A0A0W0VPY6)
